# Cysteine and methionine metabolism - Streptococcus sp. NPS 308
KEGG pathway strn00270
Organism: Streptococcus sp. NPS 308 (Prokaryotes > Bacteria > Bacilli > Streptococcus)
Genes are placed on KEGG's reference pathway by orthology. The organism may not use every step.
Class: Metabolism > Amino acid metabolism

Cysteine and methionine are sulfur-containing amino acids. Cysteine is synthesized from serine through different pathways in different organism groups. In bacteria and plants, cysteine is converted from serine (via acetylserine) by transfer of hydrogen sulfide. In animals, methionine-derived homocysteine is used as sulfur source and its condensation product with serine (cystathionine) is converted to cysteine. Cysteine is metabolized to pyruvate in multiple routes. Methionine is an essential amino acid, which animals cannot synthesize. In bacteria and plants, methionine is synthesized from aspartate. S-Adenosylmethionine (SAM), synthesized from methionine and ATP, is a methyl group donor in many important transfer reactions including DNA methylation for regulation of gene expression. SAM may also be used to regenerate methionine in the methionine salvage pathway.

Methionine biosynthesis, aspartate => homoserine => methionine (module M00017, complete in this genome):
1. L-Aspartate => 4-Phospho-L-aspartate. ATP + L-Aspartate <=> ADP + 4-Phospho-L-aspartate (R00480, EC 2.7.2.4). Catalysed by aspartate kinase: yclM (SNAG_1552).
2. 4-Phospho-L-aspartate => L-Aspartate 4-semialdehyde. L-Aspartate 4-semialdehyde + Orthophosphate + NADP+ <=> 4-Phospho-L-aspartate + NADPH + H+ (R02291, EC 1.2.1.11). Catalysed by aspartate-semialdehyde dehydrogenase: asd (SNAG_1063).
3. L-Aspartate 4-semialdehyde <=> L-Homoserine. L-Homoserine + NAD+ <=> L-Aspartate 4-semialdehyde + NADH + H+ (R01773, EC 1.1.1.3). Catalysed by homoserine dehydrogenase: hom (SNAG_0728). Alternatively: L-Homoserine + NADP+ <=> L-Aspartate 4-semialdehyde + NADPH + H+ (R01775, EC 1.1.1.3). Catalysed by homoserine dehydrogenase: hom.
4. L-Homoserine <=> O-Succinyl-L-homoserine. Succinyl-CoA + L-Homoserine <=> CoA + O-Succinyl-L-homoserine (R01777, EC 2.3.1.46). Catalysed by homoserine O-succinyltransferase/O-acetyltransferase: metA (SNAG_1423).
5. O-Succinyl-L-homoserine => L-Cystathionine. O-Succinyl-L-homoserine + L-Cysteine <=> L-Cystathionine + Succinate (R03260, EC 2.5.1.48). Catalysed by cystathionine gamma-synthase: metI (SNAG_0631).
6. From the product of step 3: L-Homoserine => O-Phospho-L-homoserine. ATP + L-Homoserine <=> ADP + O-Phospho-L-homoserine (R01771, EC 2.7.1.39). Catalysed by homoserine kinase: thrB_1 (SNAG_0729).
7. O-Phospho-L-homoserine => L-Cystathionine. Reaction R13363. No gene is listed for this step.
8. L-Cystathionine => L-Homocysteine. L-Cystathionine + H2O <=> L-Homocysteine + Ammonia + Pyruvate (R01286, EC 4.4.1.13). Catalysed by cysteine-S-conjugate beta-lyase: patB (SNAG_0632).
9. L-Homocysteine => L-Methionine. 5-Methyltetrahydropteroyltri-L-glutamate + L-Homocysteine <=> Tetrahydropteroyltri-L-glutamate + L-Methionine (R04405, EC 2.1.1.14). Catalysed by 5-methyltetrahydropteroyltriglutamate--homocysteine methyltransferase: metE (SNAG_1486).

Cysteine biosynthesis, serine => cysteine (module M00021, complete in this genome):
1. L-Serine <=> O-Acetyl-L-serine. L-Serine + Acetyl-CoA <=> O-Acetyl-L-serine + CoA (R00586, EC 2.3.1.30). Catalysed by serine O-acetyltransferase: cysE (SNAG_1483).
2. O-Acetyl-L-serine + Hydrogen sulfide => L-Cysteine. O-Acetyl-L-serine + Hydrogen sulfide <=> L-Cysteine + Acetate (R00897, EC 2.5.1.47). Catalysed by cysteine synthase: cysK (SNAG_1874).

Cysteine biosynthesis, methionine => cysteine (module M00609, partly present):
1. L-Methionine => S-Adenosyl-L-methionine. Orthophosphate + Diphosphate + S-Adenosyl-L-methionine <=> ATP + L-Methionine + H2O (R00177, EC 2.5.1.6). Catalysed by S-adenosylmethionine synthetase: metK (SNAG_1339).
2. S-Adenosyl-L-methionine => S-Adenosyl-L-homocysteine. Reaction R10404. No gene is listed for this step.
3. S-Adenosyl-L-homocysteine => S-Ribosyl-L-homocysteine. S-Adenosyl-L-homocysteine + H2O <=> S-Ribosyl-L-homocysteine + Adenine (R00194, EC 3.2.2.9). Catalysed by adenosylhomocysteine nucleosidase: mtnN (SNAG_1107).
4. S-Ribosyl-L-homocysteine => L-Homocysteine. S-Ribosyl-L-homocysteine <=> (S)-4,5-Dihydroxypentane-2,3-dione + L-Homocysteine (R01291, EC 4.4.1.21). Catalysed by S-ribosylhomocysteine lyase: luxS (SNAG_1609).
5. L-Homocysteine => L-Cystathionine. Reaction R10305. No gene is listed for this step.
6. L-Cystathionine <=> L-Cysteine. Reaction R01001. No gene is listed for this step.

Further reactions:
S-Adenosylmethioninamine => 5'-Methylthioadenosine. S-Adenosylmethioninamine + Putrescine <=> 5'-Methylthioadenosine + Spermidine (R01920, EC 2.5.1.16). Catalysed by spermidine synthase: speE (SNAG_1017).
5'-Methylthioadenosine => 5-Methylthio-D-ribose. 5'-Methylthioadenosine + H2O <=> Adenine + 5-Methylthio-D-ribose (R01401, EC 3.2.2.9). Catalysed by adenosylhomocysteine nucleosidase: mtnN.
S-Adenosyl-L-methionine => S-Adenosyl-L-homocysteine. S-Adenosyl-L-methionine + DNA cytosine <=> S-Adenosyl-L-homocysteine + 5-Methylcytosine in DNA (R04858, EC 2.1.1.37). Catalysed by DNA (cytosine-5)-methyltransferase 1: hpaIIM (SNAG_0739).
Methanethiol => L-Methionine. O-Acetyl-L-homoserine + Methanethiol <=> L-Methionine + Acetate (R00651, EC 2.5.1.49). Catalysed by O-acetylhomoserine (thiol)-lyase: mdeA (SNAG_0874).
5'-Methylthioadenosine => 5'-S-Methyl-5'-thioinosine. 5'-Methylthioadenosine + H2O <=> 5'-S-Methyl-5'-thioinosine + Ammonia (R09660, EC 3.5.4.31). Catalysed by 5-methylthioadenosine/S-adenosylhomocysteine deaminase: mtaD (SNAG_0733).
S-Inosyl-L-homocysteine => S-Adenosyl-L-homocysteine. S-Adenosyl-L-homocysteine + H2O <=> S-Inosyl-L-homocysteine + Ammonia (R00193, EC 3.5.4.28). Catalysed by 5-methylthioadenosine/S-adenosylhomocysteine deaminase: mtaD.
L-Homoserine => O-Acetyl-L-homoserine. Acetyl-CoA + L-Homoserine <=> CoA + O-Acetyl-L-homoserine (R01776, EC 2.3.1.31). Catalysed by homoserine O-succinyltransferase/O-acetyltransferase: metA.
O-Acetyl-L-homoserine => L-Homocysteine. O-Acetyl-L-homoserine + Hydrogen sulfide <=> L-Homocysteine + Acetate (R01287, EC 2.5.1.49). Catalysed by O-acetylhomoserine (thiol)-lyase: mdeA.
O-Acetyl-L-homoserine => L-Homocysteine. O-Acetyl-L-homoserine + Thiosulfate + Thioredoxin + H+ <=> L-Homocysteine + Sulfite + Thioredoxin disulfide + Acetate (R02026). Catalysed by cystathionine gamma-synthase: metI; O-acetylhomoserine (thiol)-lyase: mdeA.
O-Acetyl-L-homoserine => L-Cystathionine. O-Acetyl-L-homoserine + L-Cysteine <=> L-Cystathionine + Acetate (R03217, EC 2.5.1.48). Catalysed by cystathionine gamma-synthase: metI.
O-Succinyl-L-homoserine => 2-Oxobutanoate. O-Succinyl-L-homoserine + H2O <=> 2-Oxobutanoate + Succinate + Ammonia (R00999, EC 2.5.1.48). Catalysed by cystathionine gamma-synthase: metI.
2-Oxobutanoate <=> (S)-2-Aminobutanoate. (S)-2-Aminobutanoate + 2-Oxoglutarate <=> 2-Oxobutanoate + L-Glutamate (R10991, EC 2.6.1.42). Catalysed by branched-chain amino acid aminotransferase: ilvE (SNAG_0853).
O-Succinyl-L-homoserine => L-Homocysteine. O-Succinyl-L-homoserine + Hydrogen sulfide <=> L-Homocysteine + Succinate (R01288, EC 2.5.1.48). Catalysed by cystathionine gamma-synthase: metI.
L-Cysteine <=> Pyruvate. L-Cysteine + H2O <=> Hydrogen sulfide + Pyruvate + Ammonia (R00782, EC 4.4.1.13). Catalysed by cysteine-S-conjugate beta-lyase: patB.
Mercaptopyruvate => 3-Mercaptolactate. 3-Mercaptolactate + NAD+ <=> Mercaptopyruvate + NADH + H+ (R03104, EC 1.1.1.27). Catalysed by L-lactate dehydrogenase: ldh (SNAG_0870).
L-Cystine => Thiocysteine. L-Cystine + H2O <=> Pyruvate + Ammonia + Thiocysteine (R02408, EC 4.4.1.13). Catalysed by cysteine-S-conjugate beta-lyase: patB.
L-Serine => Dehydroalanine. L-Serine <=> Dehydroalanine + H2O (R00590, EC 4.3.1.17). Catalysed by L-serine dehydratase: sdhB (SNAG_1775), sdhA (SNAG_1776).
O-Phospho-L-serine => L-Cysteine. O-Phospho-L-serine + Hydrogen sulfide <=> L-Cysteine + Orthophosphate (R07274, EC 2.5.1.47). Catalysed by cysteine synthase: cysK.
L-Methionine S-oxide => L-Methionine. L-Methionine + Thioredoxin disulfide + H2O <=> L-Methionine S-oxide + Thioredoxin (R02025, EC 1.8.4.14). Catalysed by L-methionine (R)-S-oxide reductase: msrC (SNAG_0858).

Modules complete in this genome:
Cysteine biosynthesis, serine => cysteine (M00021)
Methionine biosynthesis, aspartate => homoserine => methionine (M00017)
